MapMan bin: RNA biosynthesis > RNA polymerase III-dependent transcription > TFIIIb transcription factor complex
Species: Lolium perenne
Database: MapMan bin assignment (PLAZA 5.0)
Identifier: 15.4.3
Parent bin: RNA biosynthesis > RNA polymerase III-dependent transcription
Child terms with annotated genes: RNA biosynthesis > RNA polymerase III-dependent transcription > TFIIIb transcription factor complex > component BRF1 (2); RNA biosynthesis > RNA polymerase III-dependent transcription > TFIIIb transcription factor complex > component BDP1 (2)

RNA biosynthesis > RNA polymerase III-dependent transcription > TFIIIb transcription factor complex > component BRF1 (2):
- V3.Lp_chr5_0G13012
- V3.Lp_chr1_0G6352

RNA biosynthesis > RNA polymerase III-dependent transcription > TFIIIb transcription factor complex > component BDP1 (2):
V3.Lp_chr1_0G16704, V3.Lp_chr3_0G1822
